# Solute transport > primary active transport > P-type ATPase superfamily > P4 family > phospholipid flippase complex > P4-type ATPase component ALA

Organism: Vaccinium macrocarpon
Source: MapMan bin assignment (PLAZA 5.0)

Genes assigned to this bin (16):
- vmacro01357
- vmacro03487
- vmacro05082
- vmacro05835
- vmacro08943
- vmacro08944
- vmacro09254
- vmacro10502
- vmacro13822
- vmacro16305
- vmacro16461
- vmacro17035
- vmacro17233
- vmacro17708
- vmacro22233
- vmacro23042

Identifier: 24.1.2.4.1.1
Parent bin: Solute transport > primary active transport > P-type ATPase superfamily > P4 family > phospholipid flippase complex
